Glycine, serine and threonine metabolism - Bacillus atrophaeus
KEGG pathway bae00260
Organism: Bacillus atrophaeus (Prokaryotes > Bacteria > Bacilli > Bacillus)
Projected from a reference pathway through KEGG orthologs, so not all of it need apply to this organism.
Class: Metabolism > Amino acid metabolism

Threonine biosynthesis, aspartate => homoserine => threonine (module M00018, complete in this genome)
1) L-Aspartate => 4-Phospho-L-aspartate. ATP + L-Aspartate <=> ADP + 4-Phospho-L-aspartate (R00480, EC 2.7.2.4). Catalysed by aspartate kinase: BATR1942_06185, BATR1942_20595, BATR1942_12000.
2) 4-Phospho-L-aspartate => L-Aspartate 4-semialdehyde. L-Aspartate 4-semialdehyde + Orthophosphate + NADP+ <=> 4-Phospho-L-aspartate + NADPH + H+ (R02291, EC 1.2.1.11). Catalysed by aspartate-semialdehyde dehydrogenase: BATR1942_06180.
3) L-Aspartate 4-semialdehyde <=> L-Homoserine. L-Homoserine + NAD+ <=> L-Aspartate 4-semialdehyde + NADH + H+ (R01773, EC 1.1.1.3). Catalysed by homoserine dehydrogenase: BATR1942_13955. Alternatively: L-Homoserine + NADP+ <=> L-Aspartate 4-semialdehyde + NADPH + H+ (R01775, EC 1.1.1.3). Catalysed by homoserine dehydrogenase: BATR1942_13955.
4) L-Homoserine => O-Phospho-L-homoserine. ATP + L-Homoserine <=> ADP + O-Phospho-L-homoserine (R01771, EC 2.7.1.39). Catalysed by homoserine kinase: BATR1942_13945.
5) O-Phospho-L-homoserine => L-Threonine. O-Phospho-L-homoserine + H2O <=> L-Threonine + Orthophosphate (R01466, EC 4.2.3.1). Catalysed by threonine synthase: BATR1942_13950, BATR1942_07400.

Betaine biosynthesis, choline => betaine (module M00555, complete in this genome)
1) Choline => Betaine aldehyde. Choline + NAD+ <=> Betaine aldehyde + NADH + H+ (R08557, EC 1.1.1.1). Catalysed by choline dehydrogenase: BATR1942_13340. Alternatively: Choline + NADP+ <=> Betaine aldehyde + NADPH + H+ (R08558, EC 1.1.1.1). Catalysed by choline dehydrogenase: BATR1942_13340.
2) Betaine aldehyde => Betaine. Betaine aldehyde + NAD+ + H2O <=> Betaine + NADH + 2 H+ (R02565, EC 1.2.1.8). Catalysed by betaine-aldehyde dehydrogenase: BATR1942_13345. Alternatively: Betaine aldehyde + NADP+ + H2O <=> Betaine + NADPH + 2 H+ (R02566, EC 1.2.1.8). Catalysed by betaine-aldehyde dehydrogenase: BATR1942_13345.

Serine biosynthesis, glycerate-3P => serine (module M00020, complete in this genome)
1) 3-Phospho-D-glycerate <=> 3-Phosphonooxypyruvate. 3-Phospho-D-glycerate + NAD+ <=> 3-Phosphonooxypyruvate + NADH + H+ (R01513, EC 1.1.1.95). Catalysed by D-3-phosphoglycerate dehydrogenase / 2-oxoglutarate reductase: BATR1942_08160, BATR1942_09415.
2) 3-Phosphonooxypyruvate <=> O-Phospho-L-serine. O-Phospho-L-serine + 2-Oxoglutarate <=> 3-Phosphonooxypyruvate + L-Glutamate (R04173, EC 2.6.1.52). Catalysed by phosphoserine aminotransferase: BATR1942_02640.
3) O-Phospho-L-serine => L-Serine. O-Phospho-L-serine + H2O <=> L-Serine + Orthophosphate (R00582, EC 3.1.3.3). Catalysed by phosphoserine phosphatase: BATR1942_12250.

Glycine cleavage system (module M00621, complete in this genome)
1) Glycine + Lipoylprotein <=> [Protein]-S8-aminomethyldihydrolipoyllysine + CO2 (R03425, EC 1.4.4.2). Catalysed by glycine cleavage system P protein (glycine dehydrogenase) subunit 1: BATR1942_10595; glycine cleavage system P protein (glycine dehydrogenase) subunit 2: BATR1942_10590.
2) [Protein]-S8-aminomethyldihydrolipoyllysine + Tetrahydrofolate <=> Dihydrolipoylprotein + 5,10-Methylenetetrahydrofolate + Ammonia (R04125, EC 2.1.2.10). Catalysed by glycine cleavage system T protein (aminomethyltransferase): gcvT (BATR1942_10600).
3) Dihydrolipoylprotein => Lipoylprotein. Dihydrolipoylprotein + NAD+ <=> Lipoylprotein + NADH + H+ (R03815, EC 1.8.1.4). Catalysed by dihydrolipoyl dehydrogenase: BATR1942_05075, BATR1942_10335, acoL (BATR1942_01655).
4) From the substrate of step 2: Glycine + Tetrahydrofolate => Ammonia + 5,10-Methylenetetrahydrofolate. Glycine + Tetrahydrofolate + NAD+ <=> 5,10-Methylenetetrahydrofolate + Ammonia + CO2 + NADH + H+ (R01221, EC 1.4.1.27). Catalysed by glycine cleavage system P protein (glycine dehydrogenase) subunit 1: BATR1942_10595; glycine cleavage system P protein (glycine dehydrogenase) subunit 2: BATR1942_10590; dihydrolipoyl dehydrogenase: BATR1942_05075, BATR1942_10335, acoL; glycine cleavage system T protein (aminomethyltransferase): gcvT; glycine cleavage system H protein: BATR1942_14320.

Further reactions
* Glycine <=> L-Serine. 5,10-Methylenetetrahydrofolate + Glycine + H2O <=> Tetrahydrofolate + L-Serine (R00945, EC 2.1.2.1). Catalysed by glycine hydroxymethyltransferase: glyA (BATR1942_16410).
* L-Serine => Pyruvate. L-Serine <=> Pyruvate + Ammonia (R00220, EC 4.3.1.17, 4.3.1.19). Catalysed by L-serine dehydratase: BATR1942_05720, BATR1942_05725; threonine dehydratase: BATR1942_08735.
* L-Cystathionine <=> L-Cysteine. L-Cystathionine + H2O <=> L-Cysteine + Ammonia + 2-Oxobutanoate (R01001, EC 4.4.1.1). Catalysed by cystathionine gamma-lyase / homocysteine desulfhydrase: BATR1942_11340.
* Glycine <=> L-2-Amino-3-oxobutanoic acid. Acetyl-CoA + Glycine <=> CoA + L-2-Amino-3-oxobutanoic acid (R00371, EC 2.3.1.29). Catalysed by glycine C-acetyltransferase: BATR1942_06300.
* L-Threonine => 2-Oxobutanoate. L-Threonine <=> 2-Oxobutanoate + Ammonia (R00996, EC 4.3.1.19). Catalysed by threonine dehydratase: BATR1942_08735.
* L-Threonine => L-2-Amino-3-oxobutanoic acid. L-Threonine + NAD+ <=> L-2-Amino-3-oxobutanoic acid + NADH + H+ (R01465, EC 1.1.1.103). Catalysed by threonine 3-dehydrogenase: tdh (BATR1942_06295).
* L-Serine => Phosphatidylserine. CDP-diacylglycerol + L-Serine <=> CMP + Phosphatidylserine (R01800, EC 2.7.8.8). Catalysed by CDP-diacylglycerol---serine O-phosphatidyltransferase: BATR1942_19770.
* L-Serine => L-Tryptophan. L-Serine + Indoleglycerol phosphate <=> L-Tryptophan + D-Glyceraldehyde 3-phosphate + H2O (R02722, EC 4.2.1.20). Catalysed by tryptophan synthase alpha chain: trpA (BATR1942_09185); tryptophan synthase beta chain: BATR1942_09190.
* D-Glycerate <=> Hydroxypyruvate. D-Glycerate + NAD+ <=> Hydroxypyruvate + NADH + H+ (R01388, EC 1.1.1.81). Catalysed by glyoxylate/hydroxypyruvate/2-ketogluconate reductase: BATR1942_15240.
* D-Glycerate <=> Hydroxypyruvate. D-Glycerate + NADP+ <=> Hydroxypyruvate + NADPH + H+ (R01392, EC 1.1.1.79, 1.1.1.81). Catalysed by glyoxylate/hydroxypyruvate/2-ketogluconate reductase: BATR1942_15240.
* D-Glycerate => 2-Phospho-D-glycerate. D-Glycerate + ATP <=> 2-Phospho-D-glycerate + ADP (R08572, EC 2.7.1.165). Catalysed by glycerate 2-kinase: BATR1942_17990.
* 2-Phospho-D-glycerate <=> 3-Phospho-D-glycerate (R01518, EC 5.4.2.12). Catalysed by 2,3-bisphosphoglycerate-independent phosphoglycerate mutase: BATR1942_14935.

Modules complete in this genome
* Serine biosynthesis, glycerate-3P => serine (M00020)
* Threonine biosynthesis, aspartate => homoserine => threonine (M00018)
* Betaine biosynthesis, choline => betaine (M00555)
* Glycine cleavage system (M00621)
